# Inositol phosphate metabolism - Oryx dammah (scimitar-horned oryx)
KEGG pathway oda00562
Organism: Oryx dammah (scimitar-horned oryx) (Eukaryotes > Animals > Mammals > Artiodactyla)
Genes are placed on KEGG's reference pathway by orthology. The organism may not use every step.
Class: Metabolism > Carbohydrate metabolism

Inositol phosphate metabolism, PI=> PIP2 => Ins(1,4,5)P3 => Ins(1,3,4,5)P4 (module M00130, complete in this genome):
Step 1: 1-Phosphatidyl-D-myo-inositol => 1-Phosphatidyl-1D-myo-inositol 4-phosphate. ATP + 1-Phosphatidyl-D-myo-inositol <=> ADP + 1-Phosphatidyl-1D-myo-inositol 4-phosphate (R03361, EC 2.7.1.67). Catalysed by phosphatidylinositol 4-kinase A: PI4KA (120871316); phosphatidylinositol 4-kinase type 2: PI4K2B (120861993), PI4K2A (120873939); phosphatidylinositol 4-kinase B: PI4KB (120855881).
Step 2: 1-Phosphatidyl-1D-myo-inositol 4-phosphate => 1-Phosphatidyl-D-myo-inositol 4,5-bisphosphate. ATP + 1-Phosphatidyl-1D-myo-inositol 4-phosphate <=> ADP + 1-Phosphatidyl-D-myo-inositol 4,5-bisphosphate (R03469, EC 2.7.1.68). Catalysed by 1-phosphatidylinositol-4-phosphate 5-kinase: PIP5K1A (120855884), PIP5K1C (120864809), PIP5K1B (120869690); phosphatidylinositol-4-phosphate 5-kinase-like protein 1: PIP5KL1 (120852024).
Step 3: 1-Phosphatidyl-D-myo-inositol 4,5-bisphosphate => D-myo-Inositol 1,4,5-trisphosphate. 1-Phosphatidyl-D-myo-inositol 4,5-bisphosphate + H2O <=> D-myo-Inositol 1,4,5-trisphosphate + 1,2-Diacyl-sn-glycerol (R03435, EC 3.1.4.11). Catalysed by phosphatidylinositol phospholipase C, gamma-1: PLCG1 (120869330); phosphatidylinositol phospholipase C, delta: PLCD4 (120854371), PLCD3 (120867002), PLCD1 (120867828); phosphatidylinositol phospholipase C, beta: PLCB2 (120853216), PLCB4 (120869193), PLCB1 (120869195), PLCB3 (120874626); phosphatidylinositol phospholipase C, gamma-2: PLCG2 (120873247); phosphatidylinositol phospholipase C, epsilon: PLCE1 (120873713); phosphatidylinositol phospholipase C, zeta: PLCZ1 (120857989); phosphatidylinositol phospholipase C, eta: PLCH1 (120868630), PLCH2 (120880652).
Step 4: D-myo-Inositol 1,4,5-trisphosphate => 1D-myo-Inositol 1,3,4,5-tetrakisphosphate. ATP + D-myo-Inositol 1,4,5-trisphosphate <=> ADP + 1D-myo-Inositol 1,3,4,5-tetrakisphosphate (R03433, EC 2.7.1.127). Catalysed by 1D-myo-inositol-triphosphate 3-kinase: ITPKA (120853178), ITPKC (120872383), ITPKB (120880329).

Inositol phosphate metabolism, Ins(1,3,4,5)P4 => Ins(1,3,4)P3 => myo-inositol (module M00131, complete in this genome):
Step 1: 1D-myo-Inositol 1,3,4,5-tetrakisphosphate => 1D-myo-Inositol 1,3,4-trisphosphate. 1D-myo-Inositol 1,3,4,5-tetrakisphosphate + H2O <=> 1D-myo-Inositol 1,3,4-trisphosphate + Orthophosphate (R03430, EC 3.1.3.56). Catalysed by inositol polyphosphate 5-phosphatase INPP5A: INPP5A (120873937); inositol polyphosphate 5-phosphatase INPP5J/K: INPP5K (120866229), INPP5J (120871251).
Step 2: 1D-myo-Inositol 1,3,4-trisphosphate => D-myo-Inositol 3,4-bisphosphate. 1D-myo-Inositol 1,3,4-trisphosphate + H2O <=> D-myo-Inositol 3,4-bisphosphate + Orthophosphate (R03427, EC 3.1.3.57). Catalysed by inositol polyphosphate 1-phosphatase: INPP1 (120854041).
Step 3: D-myo-Inositol 3,4-bisphosphate => 1D-myo-Inositol 3-phosphate. D-myo-Inositol 3,4-bisphosphate + H2O <=> 1D-myo-Inositol 3-phosphate + Orthophosphate (R04372, EC 3.1.3.66). Catalysed by inositol polyphosphate-4-phosphatase: INPP4B (120870901), INPP4A (120883568).
Step 4: 1D-myo-Inositol 3-phosphate => myo-Inositol. 1D-myo-Inositol 3-phosphate + H2O <=> myo-Inositol + Orthophosphate (R01187, EC 3.1.3.25). Catalysed by myo-inositol-1(or 4)-monophosphatase: IMPA1 (120878545), IMPA2 (120881055).

Inositol phosphate metabolism, Ins(1,3,4)P3 => phytate (module M00132, complete in this genome):
Step 1: 1D-myo-Inositol 1,3,4-trisphosphate => 1D-myo-Inositol 1,3,4,6-tetrakisphosphate. ATP + 1D-myo-Inositol 1,3,4-trisphosphate <=> ADP + 1D-myo-Inositol 1,3,4,6-tetrakisphosphate (R03429, EC 2.7.1.159). Catalysed by inositol-1,3,4-trisphosphate 5/6-kinase / inositol-tetrakisphosphate 1-kinase: ITPK1 (120874979).
Step 2: 1D-myo-Inositol 1,3,4,6-tetrakisphosphate => 1D-myo-Inositol 1,3,4,5,6-pentakisphosphate. ATP + 1D-myo-Inositol 1,3,4,6-tetrakisphosphate <=> ADP + 1D-myo-Inositol 1,3,4,5,6-pentakisphosphate (R03478, EC 2.7.1.140). Catalysed by inositol-polyphosphate multikinase: IPMK (120873755).
Step 3: 1D-myo-Inositol 1,3,4,5,6-pentakisphosphate => Phytic acid. Phytic acid + ADP <=> 1D-myo-Inositol 1,3,4,5,6-pentakisphosphate + ATP (R05202, EC 2.7.1.158). Catalysed by inositol-pentakisphosphate 2-kinase: IPPK (120867379).

Further reactions:
  1-Phosphatidyl-D-myo-inositol => Inositol 1-phosphate. 1-Phosphatidyl-D-myo-inositol + H2O <=> Inositol 1-phosphate + 1,2-Diacyl-sn-glycerol (R03332, EC 3.1.4.11). Catalysed by phosphatidylinositol phospholipase C, gamma-1: PLCG1; phosphatidylinositol phospholipase C, delta: PLCD4, PLCD3, PLCD1; phosphatidylinositol phospholipase C, beta: PLCB2, PLCB4, PLCB1, PLCB3; phosphatidylinositol phospholipase C, gamma-2: PLCG2; phosphatidylinositol phospholipase C, epsilon: PLCE1; phosphatidylinositol phospholipase C, zeta: PLCZ1; phosphatidylinositol phospholipase C, eta: PLCH1, PLCH2.
  Inositol 1-phosphate => myo-Inositol. Inositol 1-phosphate + H2O <=> myo-Inositol + Orthophosphate (R01185, EC 3.1.3.25). Catalysed by myo-inositol-1(or 4)-monophosphatase: IMPA1, IMPA2.
  3-Oxopropanoate => Acetyl-CoA. 3-Oxopropanoate + CoA + NAD+ <=> Acetyl-CoA + CO2 + NADH + H+ (R00705, EC 1.2.1.18, 1.2.1.27). Catalysed by malonate-semialdehyde dehydrogenase (acetylating) / methylmalonate-semialdehyde dehydrogenase: ALDH6A1 (120852728).
  3-Oxopropanoate => Acetyl-CoA. 3-Oxopropanoate + CoA + NADP+ <=> Acetyl-CoA + CO2 + NADPH + H+ (R00706, EC 1.2.1.18). Catalysed by malonate-semialdehyde dehydrogenase (acetylating) / methylmalonate-semialdehyde dehydrogenase: ALDH6A1.
  Glycerone phosphate => D-Glyceraldehyde 3-phosphate. D-Glyceraldehyde 3-phosphate <=> Glycerone phosphate (R01015, EC 5.3.1.1). Catalysed by triosephosphate isomerase (TIM): TPI1 (120858740).
  myo-Inositol => D-Glucuronate. myo-Inositol + Oxygen <=> D-Glucuronate + H2O (R01184, EC 1.13.99.1). Catalysed by inositol oxygenase: MIOX (120857798).
  myo-Inositol => 1-Phosphatidyl-D-myo-inositol. CDP-diacylglycerol + myo-Inositol <=> CMP + 1-Phosphatidyl-D-myo-inositol (R01802, EC 2.7.8.11). Catalysed by CDP-diacylglycerol--inositol 3-phosphatidyltransferase: CDIPT (120877345).
  1-Phosphatidyl-D-myo-inositol => 1-Phosphatidyl-1D-myo-inositol 3-phosphate. ATP + 1-Phosphatidyl-D-myo-inositol <=> ADP + 1-Phosphatidyl-1D-myo-inositol 3-phosphate (R03362, EC 2.7.1.137, 2.7.1.154). Catalysed by phosphatidylinositol 3-kinase: PIK3C3 (120880908); phosphatidylinositol-4-phosphate 3-kinase: PIK3C2G (120858909), PIK3C2A (120876400), PIK3C2B (120879969).
  1-Phosphatidyl-1D-myo-inositol 3-phosphate => 1-Phosphatidyl-D-myo-inositol. 1-Phosphatidyl-1D-myo-inositol 3-phosphate + H2O <=> 1-Phosphatidyl-D-myo-inositol + Orthophosphate (R03363, EC 3.1.3.64, 3.1.3.67). Catalysed by myotubularin: MTM1 (120881782); phosphatidylinositol-3,4,5-trisphosphate 3-phosphatase and dual-specificity protein phosphatase PTEN: PTEN (120873785).
  Phosphatidylinositol-3,4,5-trisphosphate => 1-Phosphatidyl-D-myo-inositol 4,5-bisphosphate. Phosphatidylinositol-3,4,5-trisphosphate + H2O <=> 1-Phosphatidyl-D-myo-inositol 4,5-bisphosphate + Orthophosphate (R04513, EC 3.1.3.67). Catalysed by phosphatidylinositol-3,4,5-trisphosphate 3-phosphatase and dual-specificity protein phosphatase PTEN: PTEN.
  1-Phosphatidyl-D-myo-inositol 4,5-bisphosphate => 1-Phosphatidyl-1D-myo-inositol 4-phosphate. 1-Phosphatidyl-D-myo-inositol 4,5-bisphosphate + H2O <=> 1-Phosphatidyl-1D-myo-inositol 4-phosphate + Orthophosphate (R04404, EC 3.1.3.36). Catalysed by inositol polyphosphate 5-phosphatase INPP5B/F: INPP5B (120856377), OCRL (120881480); inositol polyphosphate 5-phosphatase INPP5E: INPP5E (120852148); synaptojanin: SYNJ1 (120854228), SYNJ2 (120862792).
  1-Phosphatidyl-1D-myo-inositol 4-phosphate => 1-Phosphatidyl-1D-myo-inositol 3,4-bisphosphate. ATP + 1-Phosphatidyl-1D-myo-inositol 4-phosphate <=> ADP + 1-Phosphatidyl-1D-myo-inositol 3,4-bisphosphate (R05795, EC 2.7.1.154). Catalysed by phosphatidylinositol-4-phosphate 3-kinase: PIK3C2G, PIK3C2A, PIK3C2B.
  1-Phosphatidyl-1D-myo-inositol 3,4-bisphosphate => 1-Phosphatidyl-1D-myo-inositol 3-phosphate. 1-Phosphatidyl-1D-myo-inositol 3,4-bisphosphate + H2O <=> 1-Phosphatidyl-1D-myo-inositol 3-phosphate + Orthophosphate (R07299, EC 3.1.3.66). Catalysed by inositol polyphosphate-4-phosphatase: INPP4B, INPP4A.
  1-Phosphatidyl-1D-myo-inositol 3-phosphate => 1-Phosphatidyl-1D-myo-inositol 3,5-bisphosphate. ATP + 1-Phosphatidyl-1D-myo-inositol 3-phosphate <=> ADP + 1-Phosphatidyl-1D-myo-inositol 3,5-bisphosphate (R05802, EC 2.7.1.150). Catalysed by 1-phosphatidylinositol-3-phosphate 5-kinase: PIKFYVE (120854549).
  1-Phosphatidyl-1D-myo-inositol 3,5-bisphosphate => 1-Phosphatidyl-1D-myo-inositol 5-phosphate. 1-Phosphatidyl-1D-myo-inositol 3,5-bisphosphate + H2O <=> 1-Phosphatidyl-1D-myo-inositol 5-phosphate + Orthophosphate (R10928, EC 3.1.3.95). Catalysed by myotubularin: MTM1; myotubularin-related protein 1/2: MTMR2 (120876188), MTMR1 (120881783); myotubularin-related protein 3/4: MTMR4 (120866464), MTMR3 (120871231); myotubularin-related protein 6/7/8: MTMR7 (120865777), MTMR8 (120882213), MTMR6 (120882945); myotubularin-related protein 14: MTMR14 (120867719).
  1-Phosphatidyl-1D-myo-inositol 5-phosphate => 1-Phosphatidyl-D-myo-inositol 4,5-bisphosphate. ATP + 1-Phosphatidyl-1D-myo-inositol 5-phosphate <=> ADP + 1-Phosphatidyl-D-myo-inositol 4,5-bisphosphate (R05803, EC 2.7.1.149). Catalysed by 1-phosphatidylinositol-5-phosphate 4-kinase: PIP4K2C (120857499), PIP4K2B (120867240), PIP4K2A (120869315).
  1-Phosphatidyl-D-myo-inositol 4,5-bisphosphate => Phosphatidylinositol-3,4,5-trisphosphate. ATP + 1-Phosphatidyl-D-myo-inositol 4,5-bisphosphate <=> ADP + Phosphatidylinositol-3,4,5-trisphosphate (R04545, EC 2.7.1.153). Catalysed by phosphatidylinositol-4,5-bisphosphate 3-kinase catalytic subunit alpha/beta/delta: PIK3CB (120857849), PIK3CA (120871400), PIK3CD (120880186); phosphatidylinositol-4,5-bisphosphate 3-kinase catalytic subunit gamma: PIK3CG (120878175).
  Phosphatidylinositol-3,4,5-trisphosphate => 1-Phosphatidyl-1D-myo-inositol 3,4-bisphosphate. Phosphatidylinositol-3,4,5-trisphosphate + H2O <=> 1-Phosphatidyl-1D-myo-inositol 3,4-bisphosphate + Orthophosphate (R09827, EC 3.1.3.36, 3.1.3.86). Catalysed by inositol polyphosphate 5-phosphatase INPP5B/F: INPP5B, OCRL; phosphatidylinositol-3,4,5-trisphosphate 5-phosphatase 1: INPP5D (120856464); phosphatidylinositol-3,4,5-trisphosphate 5-phosphatase 2: INPPL1 (120876735); inositol polyphosphate 5-phosphatase INPP5E: INPP5E; synaptojanin: SYNJ1, SYNJ2.
  1-Phosphatidyl-1D-myo-inositol 3,5-bisphosphate => 1-Phosphatidyl-1D-myo-inositol 3-phosphate. 1-Phosphatidyl-1D-myo-inositol 3,5-bisphosphate + H2O <=> 1-Phosphatidyl-1D-myo-inositol 3-phosphate + Orthophosphate (R12124, EC 3.1.3.-). Catalysed by phosphatidylinositol 3,5-bisphosphate 5-phosphatase: FIG4 (120862513).
  1-Phosphatidyl-1D-myo-inositol 4-phosphate => 1-Phosphatidyl-D-myo-inositol. 1-Phosphatidyl-1D-myo-inositol 4-phosphate + H2O <=> 1-Phosphatidyl-D-myo-inositol + Orthophosphate (R11680, EC 3.1.3.-). Catalysed by phosphatidylinositol 4-phosphatase: SACM1L (120868149); phosphatidylinositol 4-phosphatase: INPP5F (120873869).
  D-myo-Inositol 1,4,5-trisphosphate => 1D-myo-Inositol 1,4-bisphosphate. D-myo-Inositol 1,4,5-trisphosphate + H2O <=> 1D-myo-Inositol 1,4-bisphosphate + Orthophosphate (R03394, EC 3.1.3.56). Catalysed by inositol polyphosphate 5-phosphatase INPP5A: INPP5A; inositol polyphosphate 5-phosphatase INPP5J/K: INPP5K, INPP5J.
  1D-myo-Inositol 1,4-bisphosphate => myo-Inositol 4-phosphate. 1D-myo-Inositol 1,4-bisphosphate + H2O <=> myo-Inositol 4-phosphate + Orthophosphate (R03393, EC 3.1.3.57). Catalysed by inositol polyphosphate 1-phosphatase: INPP1.
  myo-Inositol 4-phosphate => myo-Inositol. myo-Inositol 4-phosphate + H2O <=> myo-Inositol + Orthophosphate (R01186, EC 3.1.3.25). Catalysed by myo-inositol-1(or 4)-monophosphatase: IMPA1, IMPA2.
  D-myo-Inositol 1,4,5-trisphosphate => 1D-myo-Inositol 1,4,5,6-tetrakisphosphate. ATP + D-myo-Inositol 1,4,5-trisphosphate <=> ADP + 1D-myo-Inositol 1,4,5,6-tetrakisphosphate (R05800, EC 2.7.1.151). Catalysed by inositol-polyphosphate multikinase: IPMK.
  1D-myo-Inositol 1,4,5,6-tetrakisphosphate => 1D-myo-Inositol 1,3,4,5,6-pentakisphosphate. ATP + 1D-myo-Inositol 1,4,5,6-tetrakisphosphate <=> ADP + 1D-myo-Inositol 1,3,4,5,6-pentakisphosphate (R05801, EC 2.7.1.151). Catalysed by inositol-polyphosphate multikinase: IPMK.
  1D-myo-Inositol 1,3,4,5-tetrakisphosphate => D-myo-Inositol 1,4,5-trisphosphate. 1D-myo-Inositol 1,3,4,5-tetrakisphosphate + H2O <=> D-myo-Inositol 1,4,5-trisphosphate + Orthophosphate (R03434, EC 3.1.3.62). Catalysed by multiple inositol-polyphosphate phosphatase / 2,3-bisphosphoglycerate 3-phosphatase: MINPP1 (120873780).
  1D-myo-Inositol 1,3,4-trisphosphate => 1D-myo-Inositol 1,3,4,5-tetrakisphosphate. ATP + 1D-myo-Inositol 1,3,4-trisphosphate <=> ADP + 1D-myo-Inositol 1,3,4,5-tetrakisphosphate (R03428, EC 2.7.1.159). Catalysed by inositol-1,3,4-trisphosphate 5/6-kinase / inositol-tetrakisphosphate 1-kinase: ITPK1.
  Phytic acid => 1-Diphosinositol pentakisphosphate. ATP + Phytic acid <=> ADP + 1-Diphosinositol pentakisphosphate (R05799, EC 2.7.4.24). Catalysed by inositol-hexakisphosphate/diphosphoinositol-pentakisphosphate 1-kinase: PPIP5K2 (120863467), PPIP5K1 (120875016).
  1-Diphosinositol pentakisphosphate => 1D-myo-Inositol 1,5-bis(diphosphate) 2,3,4,6-tetrakisphosphate. ATP + 1-Diphosinositol pentakisphosphate <=> ADP + 1D-myo-Inositol 1,5-bis(diphosphate) 2,3,4,6-tetrakisphosphate (R10548, EC 2.7.4.21). Catalysed by inositol-hexakisphosphate 5-kinase: IP6K1 (120868249), IP6K2 (120868250), IP6K3 (120869824).
  Phytic acid => 5-PP-InsP5. ATP + Phytic acid <=> ADP + 5-PP-InsP5 (R09087, EC 2.7.4.21). Catalysed by inositol-hexakisphosphate 5-kinase: IP6K1, IP6K2, IP6K3.
  5-PP-InsP5 => 1D-myo-Inositol 1,5-bis(diphosphate) 2,3,4,6-tetrakisphosphate. ATP + 5-PP-InsP5 <=> ADP + 1D-myo-Inositol 1,5-bis(diphosphate) 2,3,4,6-tetrakisphosphate (R08964, EC 2.7.4.24). Catalysed by inositol-hexakisphosphate/diphosphoinositol-pentakisphosphate 1-kinase: PPIP5K2, PPIP5K1.
  D-myo-Inositol 1,3-bisphosphate => Inositol 1-phosphate. D-myo-Inositol 1,3-bisphosphate + H2O <=> Inositol 1-phosphate + Orthophosphate (R03330, EC 3.1.3.64). Catalysed by myotubularin: MTM1.
  1D-myo-Inositol 3,4,5,6-tetrakisphosphate <=> 1D-myo-Inositol 1,3,4,5,6-pentakisphosphate. ATP + 1D-myo-Inositol 3,4,5,6-tetrakisphosphate <=> ADP + 1D-myo-Inositol 1,3,4,5,6-pentakisphosphate (R03479, EC 2.7.1.134). Catalysed by inositol-1,3,4-trisphosphate 5/6-kinase / inositol-tetrakisphosphate 1-kinase: ITPK1.
  D-Glucose 6-phosphate <=> 1D-myo-Inositol 3-phosphate (R07324, EC 5.5.1.4). Catalysed by myo-inositol-1-phosphate synthase: ISYNA1 (120864268).

Modules complete in this genome:
  Inositol phosphate metabolism, PI=> PIP2 => Ins(1,4,5)P3 => Ins(1,3,4,5)P4 (M00130)
  Inositol phosphate metabolism, Ins(1,3,4,5)P4 => Ins(1,3,4)P3 => myo-inositol (M00131)
  Inositol phosphate metabolism, Ins(1,3,4)P3 => phytate (M00132)
